5-phospho-alpha-D-ribose 1-diphosphate biosynthesis in Cognaticolwellia beringensis

Class: Metabolic intermediate biosynthesis. Proteins placed by automatic annotation (unreviewed entries).

Sub-pathway: 5-phospho-alpha-D-ribose 1-diphosphate from D-ribose 5-phosphate (route I)
Step 1 of 1: ribose-phosphate diphosphokinase (EC 2.7.6.1). Genes: prs (B5D82_03685, A0A222G4W6)
  D-ribose 5-phosphate + ATP = 5-phospho-alpha-D-ribose 1-diphosphate + AMP + H(+) [RHEA:15609]

Not placed at a step:
Member: phosphopentomutase (EC 5.4.2.7). Genes: deoB (B5D82_18230, A0A222GCH2)
  alpha-D-ribose 1-phosphate = D-ribose 5-phosphate [RHEA:18793]
  2-deoxy-alpha-D-ribose 1-phosphate = 2-deoxy-D-ribose 5-phosphate [RHEA:27658]
